Protoporphyrin-IX biosynthesis in Pseudooceanicola pacificus

Class: Porphyrin-containing compound metabolism. Proteins placed by automatic annotation (unreviewed entries).

Sub-pathway: 5-aminolevulinate from glycine
Step 1 of 1: 5-aminolevulinate synthase (EC 2.3.1.37). Genes: hemA (GLS40_05645, A0A844WBU1)
  succinyl-CoA + glycine + H(+) = 5-aminolevulinate + CO2 + CoA [RHEA:12921]

Sub-pathway: coproporphyrinogen-III from 5-aminolevulinate
Step 1 of 4: porphobilinogen synthase (EC 4.2.1.24). Genes: hemB (GLS40_04100, A0A844WE46)
  2 5-aminolevulinate = porphobilinogen + 2 H2O + H(+) [RHEA:24064]
Step 2 of 4: hydroxymethylbilane synthase (EC 2.5.1.61). Genes: hemC (GLS40_14690, A0A844W817)
  4 porphobilinogen + H2O = hydroxymethylbilane + 4 NH4(+) [RHEA:13185]
Step 4 of 4: uroporphyrinogen decarboxylase (EC 4.1.1.37). Genes: hemE (GLS40_14675, A0A844WER0)
  uroporphyrinogen III + 4 H(+) = coproporphyrinogen III + 4 CO2 [RHEA:19865]

Sub-pathway: protoporphyrin-IX from protoporphyrinogen-IX
Step 1 of 1. Genes: GLS40_02720 (A0A844W1G2)
  protoporphyrinogen IX + 3 A = protoporphyrin IX + 3 AH2 [RHEA:62000]
